MapMan bin: RNA processing > RNA surveillance > exosome complex > EXO9 core complex > component RRP41
Species: Actinidia chinensis
Database: MapMan bin assignment (PLAZA 5.0)
Identifier: 16.4.1.1.2
Parent bin: RNA processing > RNA surveillance > exosome complex > EXO9 core complex

Genes assigned to this bin (1):
- Actinidia02806
